Receptor: Icos
Organism: Rattus norvegicus
Protein name: Inducible T-cell costimulator

Ligands in cell-cell communication lists:
- Icoslg: listed by ConnectomeDB2025; inferred from the human pair; PMID 10617205